Organism: Spirodela polyrhiza
Source: MapMan bin assignment (PLAZA 5.0)

Genes assigned to this bin (1):
- Spipo21G0016000

MapMan bin: Lipid metabolism > glycerolipid biosynthesis > phosphatidylcholine > choline homeostasis > choline kinase
Identifier: 5.2.5.5.2
Parent bin: Lipid metabolism > glycerolipid biosynthesis > phosphatidylcholine > choline homeostasis
